Organism: Colletotrichum musicola. Proteins placed by automatic annotation (unreviewed entries).

Sub-pathway: protoheme from protoporphyrin-IX
Step 1 of 1: protoporphyrin ferrochelatase (EC 4.98.1.1). Genes: CMUS01_03413 (A0A8H6U6A8)
  heme b + 2 H(+) = protoporphyrin IX + Fe(2+) [RHEA:22584]

Pathway: protoheme biosynthesis (porphyrin-containing compound metabolism) in Colletotrichum musicola.
